3-deoxy-D-manno-octulosonate biosynthesis in Acinetobacter beijerinckii CIP 110307

Class: Carbohydrate biosynthesis. Proteins placed by automatic annotation (unreviewed entries).

Sub-pathway: 3-deoxy-D-manno-octulosonate from D-ribulose 5-phosphate
Step 2 of 3: 3-deoxy-8-phosphooctulonate synthase (EC 2.5.1.55). Genes: kdsA (F933_01032, N9FS95)
  D-arabinose 5-phosphate + phosphoenolpyruvate + H2O = 3-deoxy-alpha-D-manno-2-octulosonate-8-phosphate + phosphate [RHEA:14053]
